BSND: predicted functional interactions
Reactome functional interaction network. Organism: Homo sapiens.

- BSND has a predicted functional interaction (classifier score) with BEST3 (0.90), CLCN5 (0.88), SLC12A3 (0.88).